Organism: Sulfidibacter corallicola M133, genome GCF_017498545.1 (Acidobacteriota); 9 of 11 orthologous groups of one pathway present.

- IlvA, Threonine deaminase (COG1171; EC 4.3.1.19): J3U87_RS07515 (WP_237382422.1, 526 aa), J3U87_RS09130 (WP_237382734.1, 326 aa), J3U87_RS26305 (WP_237378763.1, 392 aa), J3U87_RS34200 (WP_237380574.1, 328 aa)
- IlvB, Acetolactate synthase large subunit (COG0028; EC 2.2.1.6): J3U87_RS07505 (WP_237382420.1, 550 aa), J3U87_RS09580 (WP_237382822.1, 652 aa), J3U87_RS28150 (WP_237379119.1, 149 aa)
- IlvC, Ketol-acid reductoisomerase (COG0059; EC 1.1.1.86): J3U87_RS07500 (WP_237382419.1, 336 aa)
- IlvD, Dihydroxyacid dehydratase (COG0129; EC 4.2.1.9): J3U87_RS04015 (WP_237381744.1, 610 aa), J3U87_RS07495 (WP_237382418.1, 572 aa)
- LeuA, Isopropylmalate synthase (COG0119; EC 2.3.3.13): J3U87_RS06690 (WP_237382260.1, 540 aa), J3U87_RS19095 (WP_237377374.1, 394 aa)
- LeuC, 3-isopropylmalate dehydratase large subunit (COG0065; EC 4.2.1.33): J3U87_RS06685 (WP_237382259.1, 476 aa), J3U87_RS19100 (WP_237377375.1, 430 aa)
- LeuD, 3-isopropylmalate dehydratase small subunit (COG0066; EC 4.2.1.33): J3U87_RS06680 (WP_237382258.1, 192 aa), J3U87_RS19105 (WP_237377376.1, 170 aa)
- IlvE, Branched-chain amino acid aminotransferase (COG0115; EC 2.6.1.42): J3U87_RS12635 (WP_237383402.1, 340 aa), J3U87_RS21710 (WP_237377875.1, 260 aa)
- AspB, Alanine aminotransferase (COG0436; EC 2.6.1.2): J3U87_RS08525 (WP_237382618.1, 388 aa), J3U87_RS09875 (WP_237382879.1, 430 aa), J3U87_RS15930 (WP_237384046.1, 399 aa), J3U87_RS22605 (WP_237378042.1, 391 aa), J3U87_RS31480 (WP_237379773.1, 376 aa), J3U87_RS34190 (WP_237380570.1, 374 aa)
Not found in this genome: IlvH (COG0440), TyrB (COG1448)

Pathway or system: Isoleucine, leucine, valine biosynthesis.
